Pathway: Viral life cycle - HIV-1 - Burkholderia anthina
KEGG pathway bann03250
Organism: Burkholderia anthina (Prokaryotes > Bacteria > Betaproteobacteria > Burkholderia)
Derived from the reference map by orthology, which does not show that the pathway is active here.
Only part of this genome's gene assignments is listed here.
Class: Genetic Information Processing > Information processing in viruses

Genes
- JFN94_10585: peptidyl-prolyl cis-trans isomerase [K03767; EC 5.2.1.8]
